Carbohydrate-active enzymes of one genome, by CAZy family (locus or protein name [GenBank protein]).
Glycoside Hydrolases (GH) in 48 proteins; GlycosylTransferases (GT) in 40 proteins; Polysaccharide Lyases (PL) in 2 proteins; Carbohydrate Esterases (CE) in 3 proteins; Carbohydrate-Binding Modules (CBM) in 5 proteins

GH1 (7): LOCK908_0634 [AGP73317.1]; LOCK908_1161 [AGP73802.1]; LOCK908_0319 [AGP73003.1]; LOCK908_0452 [AGP73136.1]; LOCK908_0087 [AGP72774.1]; LOCK908_2250 [AGP74872.1]; LOCK908_0166 [AGP72853.1]
GH2 (1): LOCK908_0045 [AGP72732.1]
GH3 (1): LOCK908_0672 [AGP73355.1]
GH4 (3): LOCK908_0464 [AGP73148.1]; LOCK908_0443 [AGP73127.1]; LOCK908_2784 [AGP75390.1]
GH13 (6): LOCK908_0592 [AGP73275.1]; LOCK908_2758 [AGP75364.1]; LOCK908_2163 [AGP74785.1]; LOCK908_2088 [AGP74711.1]; LOCK908_0496 [AGP73180.1]; LOCK908_0429 (fragment) [AGP73113.1]
GH25 (3): LOCK908_1129 [AGP73771.1]; LOCK908_2062 [AGP74685.1]; LOCK908_0482 [AGP73166.1]
GH25+CBM50 (1): LOCK908_0899 [AGP73547.1]
GH29 (2): LOCK908_1912 [AGP74545.1]; LOCK908_2833 [AGP75439.1]
GH30 (1): LOCK908_0052 [AGP72739.1]
GH31 (1): LOCK908_0494 [AGP73178.1]
GH31+CBM32 (1): LOCK908_2838 [AGP75444.1]
GH32 (1): LOCK908_2166 [AGP74788.1]
GH35 (1): LOCK908_0332 [AGP73016.1]
GH36 (3): LOCK908_1076 [AGP73718.1]; LOCK908_2141 [AGP74763.1]; LOCK908_2777 [AGP75383.1]
GH38 (1): LOCK908_0085 [AGP72772.1]
GH43 (1): LOCK908_2882 [AGP75488.1]
GH59 (2): LOCK908_0046 [AGP72733.1]; LOCK908_0056 [AGP72743.1]
GH65 (1): LOCK908_1021 [AGP73663.1]
GH73 (1): LOCK908_1175 [AGP73816.1]
GH78 (1): LOCK908_2502 [AGP75122.1]
GH88 (1): LOCK908_2768 [AGP75374.1]
GH115 (1): LOCK908_2884 (fragment) [AGP75490.1]
GH126 (1): LOCK908_2195 [AGP74817.1]
GH136 (1): LOCK908_2760 [AGP75366.1]
GH170 (3): LOCK908_0130 [AGP72817.1]; LOCK908_2899 [AGP75505.1]; LOCK908_2137 [AGP74759.1]
GT2 (12): LOCK908_1168 [AGP73809.1]; LOCK908_2192 [AGP74814.1]; LOCK908_2070 [AGP74693.1]; LOCK908_0289 [AGP72976.1]; LOCK908_2112 [AGP74734.1]; LOCK908_0630 [AGP73313.1]; LOCK908_2114 [AGP74736.1]; LOCK908_0683 [AGP73366.1]; LOCK908_2065 [AGP74688.1]; LOCK908_1149 [AGP73790.1]; LOCK908_2060 [AGP74683.1]; LOCK908_2111 [AGP74733.1]
GT4 (13): LOCK908_1623 [AGP74261.1]; LOCK908_0340 [AGP73024.1]; LOCK908_0838 [AGP73491.1]; LOCK908_2059 [AGP74682.1]; LOCK908_2340 [AGP74961.1]; LOCK908_2109 [AGP74731.1]; LOCK908_0839 [AGP73492.1]; LOCK908_1622 [AGP74260.1]; LOCK908_2944 [AGP75550.1]; LOCK908_0339 [AGP73023.1]; LOCK908_2113 [AGP74735.1]; LOCK908_2339 [AGP74960.1]; LOCK908_1193 [AGP73834.1]
GT5 (1): LOCK908_2090 [AGP74713.1]
GT8 (4): LOCK908_1074 [AGP73716.1]; LOCK908_1073 [AGP73715.1]; LOCK908_1157 (possible fragment) [AGP73798.1]; LOCK908_1156 [AGP73797.1]
GT28 (1): LOCK908_1336 [AGP73975.1]
GT32 (1): LOCK908_2069 [AGP74692.1]
GT35 (1): LOCK908_2089 [AGP74712.1]
GT51 (3): LOCK908_1818 [AGP74454.1]; LOCK908_0789 [AGP73470.1]; LOCK908_1549 [AGP74188.1]
GT113 (1): LOCK908_1158 [AGP73799.1]
GT119 (2): LOCK908_1381 [AGP74020.1]; LOCK908_1241 [AGP73880.1]
GT122 (1): LOCK908_2055 [AGP74678.1]
PL8 (1): LOCK908_2776 [AGP75382.1]
PL12 (1): LOCK908_2762 (fragment) [AGP75368.1]
CE4 (1): LOCK908_2052 [AGP74675.1]
CE9 (2): LOCK908_0331 [AGP73015.1]; LOCK908_1900 [AGP74534.1]
CBM34+GH13 (1): LOCK908_1020 [AGP73662.1]
CBM48+GH13 (1): LOCK908_2093 [AGP74715.1]
CBM50 (1): LOCK908_1439 [AGP74078.1]

The entry described above is Lacticaseibacillus rhamnosus LOCK908.